A KEGG organism pathway
Organism: Mycoplasmopsis fermentans M64 (Prokaryotes > Bacteria > Mycoplasmatota > Mycoplasmopsis)
Derived from the reference map by orthology, which does not show that the pathway is active here.

Reactions
- 1-Hydroxymethylnaphthalene => 1-Naphthaldehyde. 1-Hydroxymethylnaphthalene + NAD+ <=> 1-Naphthaldehyde + NADH + H+ (R06917, EC 1.1.1.1). Catalysed by alcohol dehydrogenase, propanol-preferring: adhT (MfeM64YM_0725).
- (2-Naphthyl)methanol => 2-Naphthaldehyde. (2-Naphthyl)methanol + NAD+ <=> 2-Naphthaldehyde + NADH + H+ (R06927, EC 1.1.1.1). Catalysed by alcohol dehydrogenase, propanol-preferring: adhT.

This pathway is Naphthalene degradation - Mycoplasmopsis fermentans M64.
KEGG pathway mfm00626
Class: Metabolism > Xenobiotics biodegradation and metabolism
